Various types of N-glycan biosynthesis - Theileria orientalis
KEGG pathway tot00513
Organism: Theileria orientalis (Eukaryotes > Protists > Alveolates > Apicomplexans)
The steps and any description are KEGG's general ones. This genome's genes are matched to them by orthology.
Class: Metabolism > Glycan biosynthesis and metabolism

Reactions
  UDP-N-acetyl-D-glucosamine + N-Acetyl-D-glucosaminyldiphosphodolichol <=> UDP + N,N'-Chitobiosyldiphosphodolichol (R05970, EC 2.4.1.141). Catalysed by beta-1,4-N-acetylglucosaminyltransferase: TOT_020000504.
